MapMan bin: Protein biosynthesis > ribosome biogenesis > small ribosomal subunit (SSU) > SSU proteome > component RPS17
Species: Dioscorea dumetorum
Database: MapMan bin assignment (PLAZA 5.0)
Identifier: 17.1.3.1.19
Parent bin: Protein biosynthesis > ribosome biogenesis > small ribosomal subunit (SSU) > SSU proteome

Genes assigned to this bin (5):
- DDU002G0291
- DDU266G0005
- DDU273G0052
- DDU897G0014
- DDU900G0005
